Pathway: Quorum sensing - Streptomyces tuirus
KEGG pathway stui02024
Organism: Streptomyces tuirus (Prokaryotes > Bacteria > Actinomycetota > Streptomyces)
Derived from the reference map by orthology, which does not show that the pathway is active here.
Class: Cellular Processes > Cellular community - prokaryotes

## Genes
  GCM10017668_16900: anthranilate synthase component I [K01657; EC 4.1.3.27]
  aroH (GCM10017668_17650): phospho-2-dehydro-3-deoxyheptonate aldolase [K01626; EC 2.5.1.54]
  GCM10017668_17660: phenazine-specific anthranilate synthase component I [K13063; EC 2.6.1.86]
  GCM10017668_53750: DNA-binding response regulator [K07667]
  GCM10017668_38970: glutamate decarboxylase [K01580; EC 4.1.1.15]
  GCM10017668_59490: spermidine/putrescine ABC transporter substrate-binding protein [K02055]
  GCM10017668_59470: spermidine/putrescine ABC transporter permease [K02053]
  GCM10017668_59480: spermidine/putrescine ABC transporter permease [K02054]
  GCM10017668_59500: ABC transporter ATP-binding protein [K02052]
  GCM10017668_16370: branched chain amino acid ABC transporter substrate-binding protein [K01999]
  GCM10017668_30390: lipoprotein [K01999]
  GCM10017668_16380: branched-chain amino acid ABC transporter permease [K01997]
  GCM10017668_67890: branched-chain amino acid ABC transporter permease [K01997]
  GCM10017668_16390: branched-chain amino acid ABC transporter permease [K01998]
  GCM10017668_67900: branched-chain amino acid ABC transporter permease [K01998]
  GCM10017668_16400: ABC transporter ATP-binding protein [K01995]
  GCM10017668_67880: ABC transporter ATP-binding protein [K01995]
  GCM10017668_13480: ABC transporter ATP-binding protein [K01996]
  GCM10017668_16410: ABC transporter ATP-binding protein [K01996]
  GCM10017668_67870: ABC transporter ATP-binding protein [K01996]
  GCM10017668_14790: pectate lyase [K01728; EC 4.2.2.2]
  GCM10017668_21080: peptidase [K20273]
  GCM10017668_12750: hypothetical protein [K01897; EC 6.2.1.3]
  GCM10017668_17790: long-chain-fatty-acid--CoA ligase [K01897; EC 6.2.1.3]
  GCM10017668_22110: AMP-dependent synthetase [K01897; EC 6.2.1.3]
  GCM10017668_24220: long-chain acyl-CoA synthetase [K01897; EC 6.2.1.3]
  GCM10017668_40760: long-chain acyl-CoA synthetase [K01897; EC 6.2.1.3]
  GCM10017668_59020: long-chain acyl-CoA synthetase [K01897; EC 6.2.1.3]
  GCM10017668_65520: putative acyl-CoA ligase [K01897; EC 6.2.1.3]
  GCM10017668_66660: long-chain acyl-CoA synthetase [K01897; EC 6.2.1.3]
  GCM10017668_38410: transcriptional regulator [K10914]
  ribA (GCM10017668_32900): GTP cyclohydrolase-2 [K01497; EC 3.5.4.25]
  ribA (GCM10017668_59810): GTP cyclohydrolase-2 [K01497; EC 3.5.4.25]
  GCM10017668_46430: peptide ABC transporter substrate-binding protein [K15580]
  GCM10017668_46440: ABC transporter permease [K15581]
  GCM10017668_46450: peptide ABC transporter permease [K15582]
  GCM10017668_46460: ABC transporter ATP-binding protein [K15583]
  GCM10017668_46470: ABC transporter ATP-binding protein [K10823]
  GCM10017668_05320: ABC transporter substrate-binding protein [K02035]
  GCM10017668_09160: solute-binding transport lipoprotein [K02035]
  GCM10017668_12300: solute-binding transport lipoprotein [K02035]
  GCM10017668_12310: peptide-binding protein [K02035]
  GCM10017668_46400: lipoprotein [K02035]
  GCM10017668_49810: peptide ABC transporter substrate-binding protein [K02035]
  GCM10017668_51900: ABC transporter substrate-binding protein [K02035]
  GCM10017668_54610: hypothetical protein [K02035]
  GCM10017668_05330: ABC transporter permease [K02033]
  GCM10017668_21740: ABC transporter permease [K02033]
  GCM10017668_49820: ABC transporter permease [K02033]
  GCM10017668_51890: ABC transporter permease [K02033]
  GCM10017668_54620: ABC transporter permease [K02033]
  GCM10017668_21750: ABC transporter [K02031]
  GCM10017668_49800: peptide ABC transporter permease [K02034]
  GCM10017668_51880: ABC transporter permease [K02034]
  GCM10017668_54630: ABC transporter permease [K02034]
  GCM10017668_46960: hypothetical protein [K02031]
  GCM10017668_49830: dipeptide/oligopeptide/nickel ABC transporter ATP-binding protein [K02031]
  GCM10017668_51870: dipeptide/oligopeptide/nickel ABC transporter ATP-binding protein [K02031]
  GCM10017668_54640: ABC transporter ATP-binding protein [K02031]
  GCM10017668_21760: ABC transporter ATP-binding protein [K02032]
  GCM10017668_49840: peptide ABC transporter ATP-binding protein [K02032]
  GCM10017668_54650: ABC transporter ATP-binding protein [K02032]
  GCM10017668_25680: membrane protein [K03217]
  yidC (GCM10017668_34970): membrane protein insertase YidC [K03217]
  GCM10017668_55710: extracellular protease [K14645; EC 3.4.21.-]
  GCM10017668_67730: protein translocase subunit SecDF [K12257]
  secE (GCM10017668_42260): protein translocase subunit SecE [K03073]
  secG (GCM10017668_15530): protein-export membrane protein SecG [K03075]
  secY (GCM10017668_42680): protein translocase subunit SecY [K03076]
  GCM10017668_10850: preprotein translocase subunit YajC [K03210]
  secA (GCM10017668_26990): protein translocase subunit SecA [K03070; EC 7.4.2.8]
  ftsY (GCM10017668_50970): signal recognition particle receptor FtsY [K03110]
  GCM10017668_23700: hypothetical protein [K03071]
  ffh (GCM10017668_51030): signal recognition particle protein [K03106; EC 3.6.5.4]
  plcC (GCM10017668_60410): phospholipase C, phosphocholine-specific [K01114; EC 3.1.4.3]
